UDP-4-deoxy-4-formamido-beta-L-arabinose biosynthesis in Pseudomonas batumici

Class: Nucleotide-sugar biosynthesis. Proteins placed by automatic annotation (unreviewed entries).

Sub-pathway: UDP-4-deoxy-4-formamido-beta-L-arabinose from UDP-alpha-D-glucuronate
Step 1 of 3: UDP-glucuronic acid oxidase (UDP-4-keto-hexauronic acid decarboxylating) (EC 1.1.1.305); UDP-4-amino-4-deoxy-L-arabinose formyltransferase (EC 2.1.2.13). Genes: arnA (UCMB321_2806, A0A0C2I8P3)
  UDP-alpha-D-glucuronate + NAD(+) = UDP-beta-L-threo-pentopyranos-4-ulose + CO2 + NADH [RHEA:24702]
  UDP-4-amino-4-deoxy-beta-L-arabinose + (6R)-10-formyltetrahydrofolate = UDP-4-deoxy-4-formamido-beta-L-arabinose + (6S)-5,6,7,8-tetrahydrofolate + H(+) [RHEA:24706]
